Hydrogen sulfide biosynthesis in Azospirillum ramasamyi

Class: Sulfur metabolism. Proteins placed by automatic annotation (unreviewed entries).

Sub-pathway: sulfite from sulfate
Step 1 of 3: sulfate adenylyltransferase (EC 2.7.7.4). Genes: cysD (DM194_27245, A0A2U9SH83)
  sulfate + ATP + H(+) = adenosine 5'-phosphosulfate + diphosphate [RHEA:18133]
Step 1 of 3: sulfate adenylyltransferase (EC 2.7.7.4); adenylyl-sulfate kinase (EC 2.7.1.25). Genes: cysC (DM194_02820, A0A2U9S121), cysN (DM194_27240, A0A2U9SF05)
  sulfate + ATP + H(+) = adenosine 5'-phosphosulfate + diphosphate [RHEA:18133]
  adenosine 5'-phosphosulfate + ATP = 3'-phosphoadenylyl sulfate + ADP + H(+) [RHEA:24152]
